RNA biosynthesis > RNA polymerase II-dependent transcription > transcription initiation > TFIIh basal transcription factor complex > CAK kinase module > scaffolding component TFB3
Medicago truncatula, MapMan bin assignment (PLAZA 5.0)

Identifier: 15.3.3.5.2.3
Parent bin: RNA biosynthesis > RNA polymerase II-dependent transcription > transcription initiation > TFIIh basal transcription factor complex > CAK kinase module

Genes assigned to this bin (1):
- Medtr6g006900
